superpathway of sucrose and starch metabolism I (non-photosynthetic tissue)

Organism: Linum usitatissimum
Source: FlaxCyc enzyme list, placed on PMN pathways by enzyme name (computationally predicted pathway/genome database)

Identifier: PWYQT-4466
Sub-pathways: starch biosynthesis; sucrose degradation III (sucrose invertase)
Evidence in the reference record: computational

Reaction steps:
1. α-D-glucose 6-phosphate <=> β-D-glucose 6-phosphate (EC 5.1.3.15; GLUCOSE-6-PHOSPHATE-1-EPIMERASE-RXN; spontaneous)
   enzyme: D-glucose 6-phosphate 1-epimerase, encoded by LUS10000254.G, LUS10000414.G, LUS10028739.G, LUS10020015.G, LUS10024090.G, LUS10005147.G, LUS10028310.G, LUS10010131.G, LUS10041629.G, LUS10032084.G, LUS10012640.G, LUS10041758.G, LUS10003035.G, LUS10017549.G, LUS10014621.G, LUS10026106.G, LUS10015540.G
2. UDP-α-D-glucose + diphosphate <=> α-D-glucopyranose 1-phosphate + UTP + H+ (EC 2.7.7.64, 2.7.7.9; GLUC1PURIDYLTRANS-RXN)
   no enzyme is linked to this step in the database
[starch biosynthesis]
3. β-D-fructofuranose 6-phosphate <=> α-D-glucose 6-phosphate (EC 5.3.1.9; PGLUCISOM-RXN)
   enzyme: glucose-6-phosphate isomerase, encoded by LUS10007154.G, LUS10015959.G, LUS10010808.G, LUS10000767.G
4. D-glucopyranose 6-phosphate <=> α-D-glucopyranose 1-phosphate (EC 5.4.2.2; PHOSPHOGLUCMUT-RXN)
   enzyme: phosphoglucomutase, encoded by LUS10040402.G, LUS10027400.G, LUS10003712.G, LUS10021777.G, LUS10023518.G, LUS10031669.G, LUS10001596.G, LUS10034595.G, LUS10015835.G
5. H+ + α-D-glucopyranose 1-phosphate + ATP => ADP-α-D-glucose + diphosphate (EC 2.7.7.27; GLUC1PADENYLTRANS-RXN)
   enzyme: glucose-1-phosphate adenylyltransferase, encoded by LUS10040437.G, LUS10042456.G, LUS10016069.G, LUS10034053.G, LUS10026213.G, LUS10010515.G, LUS10010088.G, LUS10007209.G, LUS10025187.G, LUS10023553.G
6. ADP-α-D-glucose + a (1→4)-α-D-glucan => ADP + a (1→4)-α-D-glucan (EC 2.4.1.21; GLYCOGENSYN-RXN)
   enzyme: glycogen synthase, encoded by LUS10020044.G, LUS10038491.G, LUS10028133.G, LUS10018116.G, LUS10033014.G, LUS10015371.G, LUS10023319.G, LUS10006780.G, LUS10042837.G, LUS10022398.G
7. a (1→4)-α-D-glucan => a (1,6)-α-D-glucosyl-(1,4)-α-glucan (EC 2.4.1.18; RXN-14371)
   enzyme: 1,4-alpha-glucan branching enzyme, encoded by LUS10016012.G, LUS10027725.G, LUS10014382.G, LUS10023878.G, LUS10003674.G, LUS10003675.G, LUS10012264.G, LUS10000912.G
8. n (1,6)-α-D-glucosyl-(1,4)-α-glucan + n H2O => n maltooligosaccharide + n (1,6)-α-D-glucosyl-(1,4)-α-glucan (EC 3.2.1.68; RXN-14380)
   enzyme: Isoamylase, encoded by LUS10036474.G, LUS10000661.G, LUS10017149.G, LUS10017150.G, LUS10027999.G, LUS10021586.G
9. n (1,6)-α-D-glucosyl-(1,4)-α-glucan => n amylopectin (RXN-14374; location: chloroplast stroma)
   no enzyme is linked to this step in the database
10. ADP-α-D-glucose + n (1→4)-α-D-glucan => ADP + n α-amylose (EC 2.4.1.242; RXN-14378)
   no enzyme is linked to this step in the database
   follows step 6
11. n α-amylose => n amylopectin (EC 2.4.1.18; RXN-14372)
   no enzyme is linked to this step in the database
12. n amylopectin + α-amylose => n starch (RXN-14373)
   no enzyme is linked to this step in the database
   follows step 10, 9
[sucrose degradation III (sucrose invertase)]
13. sucrose + H2O => β-D-fructofuranose + D-glucopyranose (EC 3.2.1.26, 3.2.1.48; 3.2.1.48-RXN)
   no enzyme is linked to this step in the database
14. D-glucopyranose + ATP => D-glucopyranose 6-phosphate + ADP + H+ (EC 2.7.1.1, 2.7.1.2; GLUCOKIN-RXN)
   enzyme: hexokinase, encoded by LUS10037367.G, LUS10019038.G, LUS10024336.G, LUS10025815.G, LUS10005019.G, LUS10019962.G, LUS10006843.G, LUS10038287.G, LUS10012946.G, LUS10002041.G, LUS10037588.G, LUS10035793.G, LUS10034980.G, LUS10015485.G
   enzyme: glucokinase, encoded by LUS10011584.G
15. β-D-fructofuranose + ATP => H+ + β-D-fructofuranose 6-phosphate + ADP (EC 2.7.1.4; FRUCTOKINASE-RXN)
   enzyme: fructokinase, encoded by LUS10037064.G, LUS10019038.G, LUS10005019.G, LUS10011584.G, LUS10026865.G, LUS10024866.G, LUS10040562.G, LUS10017191.G, LUS10020346.G, LUS10028517.G, LUS10027401.G, LUS10009526.G, LUS10031668.G, LUS10002101.G, LUS10028089.G, LUS10036920.G, LUS10013611.G, LUS10009126.G, LUS10039195.G, LUS10021118.G
   follows step 13

Genes (96): LUS10000254.G, LUS10000414.G, LUS10028739.G, LUS10020015.G, LUS10024090.G, LUS10005147.G, LUS10028310.G, LUS10010131.G, LUS10041629.G, LUS10032084.G, LUS10012640.G, LUS10041758.G, LUS10003035.G, LUS10017549.G, LUS10014621.G, LUS10026106.G, LUS10015540.G, LUS10007154.G, LUS10015959.G, LUS10010808.G, LUS10000767.G, LUS10040402.G, LUS10027400.G, LUS10003712.G, LUS10021777.G, LUS10023518.G, LUS10031669.G, LUS10001596.G, LUS10034595.G, LUS10015835.G, LUS10040437.G, LUS10042456.G, LUS10016069.G, LUS10034053.G, LUS10026213.G, LUS10010515.G, LUS10010088.G, LUS10007209.G, LUS10025187.G, LUS10023553.G, LUS10020044.G, LUS10038491.G, LUS10028133.G, LUS10018116.G, LUS10033014.G, LUS10015371.G, LUS10023319.G, LUS10006780.G, LUS10042837.G, LUS10022398.G, LUS10016012.G, LUS10027725.G, LUS10014382.G, LUS10023878.G, LUS10003674.G, LUS10003675.G, LUS10012264.G, LUS10000912.G, LUS10036474.G, LUS10000661.G, LUS10017149.G, LUS10017150.G, LUS10027999.G, LUS10021586.G, LUS10037367.G, LUS10019038.G, LUS10024336.G, LUS10025815.G, LUS10005019.G, LUS10019962.G, LUS10011584.G, LUS10006843.G, LUS10038287.G, LUS10012946.G, LUS10002041.G, LUS10037588.G, LUS10035793.G, LUS10034980.G, LUS10015485.G, LUS10037064.G, LUS10026865.G, LUS10024866.G, LUS10040562.G, LUS10017191.G, LUS10020346.G, LUS10028517.G, LUS10027401.G, LUS10009526.G, LUS10031668.G, LUS10002101.G, LUS10028089.G, LUS10036920.G, LUS10013611.G, LUS10009126.G, LUS10039195.G, LUS10021118.G
